Pathway: Sulfur metabolism - Lelliottia jeotgali
KEGG pathway lef00920
Organism: Lelliottia jeotgali (Prokaryotes > Bacteria > Enterobacteria > Lelliottia)
Derived from the reference map by orthology, which does not show that the pathway is active here.
Class: Metabolism > Energy metabolism

Sulfur is an essential element for life and the metabolism of organic sulfur compounds plays an important role in the global sulfur cycle. Sulfur occurs in various oxidation states ranging from +6 in sulfate to -2 in sulfide (H2S). Sulfate reduction can occur in both an energy consuming assimilatory pathway and an energy producing dissimilatory pathway. The assimilatory pathway, which is found in a wide range of organisms, produces reduced sulfur compounds for the biosynthesis of S-containing amino acids and does not lead to direct excretion of sulfide. In the dissimilatory pathway, which is restricted to obligatory anaerobic bacterial and archaeal lineages, sulfate (or sulfur) is the terminal electron acceptor of the respiratory chain producing large quantities of inorganic sulfide. Both pathways start from the activation of sulfate by reaction with ATP to form adenylyl sulfate (APS). In the assimilatory pathway APS is converted to 3'-phosphoadenylyl sulfate (PAPS) and then reduced to sulfite, and sulfite is further reduced to sulfide by the assimilatory sulfite reductase. In the dissimilatory pathway APS is directly reduced to sulfite, and sulfite is further reduced to sulfide by the dissimilatory sulfite reductase. The capacity for oxidation of sulfur is quite widespread among bacteria and archaea, comprising phototrophs and chemolithoautotrophs. The SOX (sulfur-oxidation) system is a well-known sulfur oxidation pathway and is found in both photosynthetic and non-photosynthetic sulfur-oxidizing bacteria. Green sulfur bacteria and purple sulfur bacteria carry out anoxygenic photosynthesis with reduced sulfur compounds such as sulfide and elemental sulfur, as well as thiosulfate (in some species with the SOX system), as the electron donor for photoautotrophic growth. In some chemolithoautotrophic sulfur oxidizers (such as Thiobacillus denitrificans), it has been suggested that dissimilatory sulfur reduction enzymes operate in the reverse direction, forming a sulfur oxidation pathway from sulfite to APS and then to sulfate.

[Assimilatory sulfate reduction, sulfate => H2S (module M00176, complete in this genome)]
1) Sulfate <=> Adenylyl sulfate. ATP + Sulfate <=> Diphosphate + Adenylyl sulfate (R00529, EC 2.7.7.4). Catalysed by sulfate adenylyltransferase subunit 1: LJPFL01_3271; sulfate adenylyltransferase subunit 2: LJPFL01_3272.
2) Adenylyl sulfate => 3'-Phosphoadenylyl sulfate. ATP + Adenylyl sulfate <=> ADP + 3'-Phosphoadenylyl sulfate (R00509, EC 2.7.1.25). Catalysed by adenylylsulfate kinase: LJPFL01_3270.
3) 3'-Phosphoadenylyl sulfate => Sulfite. Thioredoxin + 3'-Phosphoadenylyl sulfate <=> Thioredoxin disulfide + Sulfite + Adenosine 3',5'-bisphosphate (R02021, EC 1.8.4.8). Catalysed by phosphoadenosine phosphosulfate reductase: LJPFL01_3275.
4) Sulfite <=> Hydrogen sulfide. Hydrogen sulfide + 3 NADP+ + 3 H2O <=> Sulfite + 3 NADPH + 3 H+ (R00858, EC 1.8.1.2). Catalysed by sulfite reductase (NADPH) flavoprotein alpha-component: LJPFL01_3277; sulfite reductase (NADPH) hemoprotein beta-component: LJPFL01_3276.

[Cysteine biosynthesis, serine => cysteine (module M00021, complete in this genome)]
1) L-Serine => O-Acetyl-L-serine. L-Serine + Acetyl-CoA <=> O-Acetyl-L-serine + CoA (R00586, EC 2.3.1.30). Catalysed by serine O-acetyltransferase: LJPFL01_0121.
2) O-Acetyl-L-serine + Hydrogen sulfide => L-Cysteine. O-Acetyl-L-serine + Hydrogen sulfide <=> L-Cysteine + Acetate (R00897, EC 2.5.1.47). Catalysed by cysteine synthase: LJPFL01_2984.

[Further reactions]
  3'-Phosphoadenylyl sulfate => Adenylyl sulfate. 3'-Phosphoadenylyl sulfate + H2O <=> Adenylyl sulfate + Orthophosphate (R00508, EC 3.1.3.7). Catalysed by 3'(2'), 5'-bisphosphate nucleotidase: LJPFL01_0448.
  O-Succinyl-L-homoserine + Hydrogen sulfide => Succinate + L-Homocysteine. O-Succinyl-L-homoserine + Hydrogen sulfide <=> L-Homocysteine + Succinate (R01288, EC 2.5.1.48). Catalysed by cystathionine gamma-synthase: LJPFL01_4163.
  Dimethyl sulfoxide => Dimethyl sulfide. Dimethyl sulfide + Menaquinone + H2O <=> Dimethyl sulfoxide + Menaquinol (R09501, EC 1.8.5.3). Catalysed by anaerobic dimethyl sulfoxide reductase subunit A: LJPFL01_1457; anaerobic dimethyl sulfoxide reductase subunit B: LJPFL01_1458; anaerobic dimethyl sulfoxide reductase subunit C: LJPFL01_1459.
  Thiosulfate => Sulfite. Thiosulfate + Cyanide ion <=> Sulfite + Thiocyanate (R01931, EC 2.8.1.1). Catalysed by thiosulfate/3-mercaptopyruvate sulfurtransferase: LJPFL01_3063; thiosulfate sulfurtransferase: LJPFL01_3939.
  L-Homoserine => O-Succinyl-L-homoserine. Succinyl-CoA + L-Homoserine <=> CoA + O-Succinyl-L-homoserine (R01777, EC 2.3.1.46). Catalysed by homoserine O-succinyltransferase/O-acetyltransferase: LJPFL01_0217.
  Taurine => Sulfite. Taurine + 2-Oxoglutarate + Oxygen <=> Sulfite + Aminoacetaldehyde + Succinate + CO2 (R05320, EC 1.14.11.17). Catalysed by taurine dioxygenase: LJPFL01_0909.
  Alkanesulfonate => Sulfite. Alkanesulfonate + Reduced FMN + Oxygen <=> Aldehyde + FMN + Sulfite + H2O (R07210, EC 1.14.14.5). Catalysed by FMN reductase: LJPFL01_1495; alkanesulfonate monooxygenase: LJPFL01_1493.
  Methanesulfonic acid => Sulfite. Methanesulfonic acid + Reduced FMN + Oxygen <=> FMN + Sulfite + H2O + Formaldehyde (R10206, EC 1.14.14.34, 1.14.14.5). Catalysed by FMN reductase: LJPFL01_1495; alkanesulfonate monooxygenase: LJPFL01_1493.

[Other genes on the map]
  LJPFL01_2993: Sulfate and thiosulfate binding protein CysP [K02048]
  LJPFL01_4184: Sulfate-binding protein Sbp [K23163]
  LJPFL01_2992: sulfate-thiosulfate transporter subunit [K02046]
  LJPFL01_2991: Sulfate transport system permease protein CysW [K02047]
  LJPFL01_2990: Sulfate and thiosulfate import ATP-binding protein CysA [K02045; EC 7.3.2.3]
  LJPFL01_0906: Taurine-binding periplasmic protein TauA [K15551]
  LJPFL01_0908: Taurine transport system permease protein TauC [K15552]
  LJPFL01_0907: Taurine transport ATP-binding protein TauB [K10831; EC 7.6.2.7]
  LJPFL01_1494: Alkanesulfonates-binding protein [K15553]
  LJPFL01_1492: Alkanesulfonates transport system permease protein [K15554]
  LJPFL01_1491: Alkanesulfonates ABC transporter ATP-binding protein [K15555; EC 7.6.2.14]

[Compounds on the reference map, across all species]
Acetate; Succinate; 3'-Phosphoadenylyl sulfate; Adenosine 3',5'-bisphosphate; Sulfate; L-Serine; Acetaldehyde; Sulfur; Sulfite; L-Cysteine; L-Homocysteine; Adenylyl sulfate; Taurine; L-Homoserine; Hydrogen sulfide; Thiosulfate; Methanethiol; Dimethyl sulfide; O-Acetyl-L-serine; O-Succinyl-L-homoserine; Trithionate; Tetrathionate; 2-(Methylthio)ethanesulfonate; S,S-Dimethyl-beta-propiothetin; 3-(Methylthio)propanoate; Dimethyl sulfone; Dimethyl sulfoxide; Methanesulfonic acid; Alkanesulfonate; S-Sulfanylglutathione; Polysulfide; 3-(Methylthio)propanoyl-CoA; 3-(Methylthio)acryloyl-CoA; Protein-trisulfide

[Modules complete in this genome]
  Cysteine biosynthesis, serine => cysteine (M00021)
  Assimilatory sulfate reduction, sulfate => H2S (M00176)

[Related pathways]
  Glycine, serine and threonine metabolism; Cysteine and methionine metabolism; Methane metabolism; Other carbon fixation pathways
